A KEGG organism pathway
Organism: Salvia miltiorrhiza (redroot sage) (Eukaryotes > Plants > Eudicots > Mint family)
Projected from a reference pathway through KEGG orthologs, so not all of it need apply to this organism.
Only part of this genome's gene assignments is listed here.

Reactions
L-Serine <=> D-Serine (R00589, EC 5.1.1.18). Catalysed by serine racemase: 130996871.
D-Cysteine => Pyruvate. D-Cysteine + H2O <=> Hydrogen sulfide + Ammonia + Pyruvate (R01874, EC 4.4.1.15). Catalysed by D-cysteine desulfhydrase: 130995528, 131019589, 131019590.
LL-2,6-Diaminoheptanedioate <=> meso-2,6-Diaminoheptanedioate (R02735, EC 5.1.1.7). Catalysed by diaminopimelate epimerase: 130990365.
meso-2,6-Diaminoheptanedioate => L-Lysine. meso-2,6-Diaminoheptanedioate <=> L-Lysine + CO2 (R00451, EC 4.1.1.20). Catalysed by diaminopimelate decarboxylase: 131000975.

This pathway is D-Amino acid metabolism - Salvia miltiorrhiza (redroot sage).
KEGG pathway smil00470
Class: Metabolism > Metabolism of other amino acids
